One subsystem of Gut microbiome atlas model msp_0370, a genome-scale metabolic model of Anaeromassilibacillus sp. Marseille-P3371 / Clostridia bacterium UC5.1-1E11 (metagenomic species pangenome msp_0370): 6 reactions.
The model file names no subsystems; reactions are grouped by the subsystem or pathway that their identifiers have in BiGG, VMH, KEGG or MetaCyc, so a group may be only a fragment of its pathway.

- H2O + LacCer -> beta D-Galactose + Glucocerebroside in the cytosol. beta-D-Galactosyl-1,4-beta-D-glucosylceramide galactohydrolase (EC 3.2.1.23), no gene assigned.
- H2O + Glucocerebroside -> D-Glucose + Ceramide in the cytosol. D-Glucosyl-N-acylsphingosine glucohydrolase (EC 3.2.1.45), no gene assigned.
- H2O + GM4 -> Neu5Ac + Cerebroside in the cytosol. Acylneuraminyl hydrolase (EC 3.2.1.18), no gene assigned.
- H2O + Sulfatide -> Sulfate + H+ + Cerebroside in the cytosol. Sulfatide sulfohydrolase (EC 3.1.6.1, 3.1.6.8), no gene assigned.
- H2O + LacCer -> Galactose + Glucocerebroside in the cytosol. beta-D-Galactosyl-1,4-beta-D-glucosylceramide galactohydrolase (EC 3.2.1.23), no gene assigned.
- H2O + Digalactosylceramide -> Galactose + Cerebroside in the cytosol. Digalactosylceramide galactohydrolase (EC 3.2.1.22), no gene assigned.

Subsystem: Sphingolipid metabolism